# Carbohydrate digestion and absorption - Miniopterus natalensis (Natal long-fingered bat)
KEGG pathway mna04973
Organism: Miniopterus natalensis (Natal long-fingered bat) (Eukaryotes > Animals > Mammals > Chiroptera)
Derived from the reference map by orthology, which does not show that the pathway is active here.
Class: Organismal Systems > Digestive system

Dietary carbohydrate in humans and omnivorous animals is a major nutrient. The carbohydrates that we ingest vary from the lactose in milk to complex carbohydrates. These carbohydrates are digested to monosaccharides, mostly glucose, galactose and fructose, prior to absorption in the small intestine. Glucose and galactose are initially transported into the enterocyte by SGLT1 located in the apical brush border membrane and then exit through the basolateral membrane by either GLUT2 or exocytosis. In a new model of intestinal glucose absorption, transport by SGLT1 induces rapid insertion and activation of GLUT2 in the brush border membrane by a PKC betaII-dependent mechanism. Moreover, trafficking of apical GLUT2 is rapidly up-regulated by glucose and artificial sweeteners, which act through T1R2 + T1R3/alpha-gustducin to activate PLC-beta2 and PKC-beta II. Fructose is transported separately by the brush border GLUT5 and then released out of the enterocyte into the blood by GLUT2.

Interactions and regulation (reference wiring, genes placed by orthology):
  Key: -> activation, -| inhibition, => induced expression, =| repressed expression, --- binding, -+- dissociation, ..> indirect effect, -/- lost interaction, ... state change.
  D-Fructose -> PIK3R3 group (PIK3R3, PIK3R1, PIK3R2, PIK3CB, PIK3CD, PIK3CA)
  PIK3R3 group -> Phosphatidylinositol-3,4,5-trisphosphate
  Phosphatidylinositol-3,4,5-trisphosphate -> AKT3/AKT2/AKT1
  AKT3/AKT2/AKT1 -> SLC2A5 (indirect effect)
  the complex of TAS1R2 + TAS1R3 -> GNAT3
  GNAT3 -> PLCB4 group (PLCB4, PLCB1, PLCB3, PLCB2)
  PLCB4 group -> Diacylglycerol
  Diacylglycerol -> PRKCB
  PRKCB -> SLC2A2 (indirect effect)

Genes:
  G6PC2 (107523967): glucose-6-phosphatase 2 isoform X1 [K01084; EC 3.1.3.9]
  HK3 (107525054): hexokinase-3 [K00844; EC 2.7.1.1]
  HK1 (107526031): hexokinase-1 [K00844; EC 2.7.1.1]
  HKDC1 (107526078): putative hexokinase HKDC1 [K00844; EC 2.7.1.1]
  SLC5A1 (107526234): sodium/glucose cotransporter 1 isoform X1 [K14158]
  PIK3R3 (107526728): phosphatidylinositol 3-kinase regulatory subunit gamma [K02649]
  AKT3 (107528331): RAC-gamma serine/threonine-protein kinase isoform X1 [K04456; EC 2.7.11.1]
  G6PC3 (107528898): glucose-6-phosphatase 3 [K01084; EC 3.1.3.9]
  ATP1B1 (107529056): sodium/potassium-transporting ATPase subunit beta-1 [K01540]
  HK2 (107529247): hexokinase-2 [K00844; EC 2.7.1.1]
  PIK3R1 (107529317): phosphatidylinositol 3-kinase regulatory subunit alpha isoform X1 [K02649]
  SLC2A2 (107529525): solute carrier family 2, facilitated glucose transporter member 2 [K07593]
  107530445: sodium/glucose cotransporter 1-like [K14158]
  FXYD2 (107530783): sodium/potassium-transporting ATPase subunit gamma [K01538]
  MGAM2 (107531078): putative maltase-glucoamylase-like protein FLJ16351 [K12047; EC 3.2.1.20, 3.2.1.3]
  MGAM (107531085): maltase-glucoamylase, intestinal [K12047; EC 3.2.1.20, 3.2.1.3]
  LCT (107531139): lactase-phlorizin hydrolase [K01229; EC 3.2.1.108, 3.2.1.62]
  PIK3CB (107532628): phosphatidylinositol 4,5-bisphosphate 3-kinase catalytic subunit beta isoform isoform X1 [K00922; EC 2.7.1.153]
  SLC37A4 (107533101): glucose-6-phosphate translocase isoform X1 [K08171]
  ATP1A3 (107534181): sodium/potassium-transporting ATPase subunit alpha-3 isoform X1 [K01539; EC 7.2.2.13]
  AKT2 (107534199): RAC-beta serine/threonine-protein kinase isoform X1 [K04456; EC 2.7.11.1]
  107534499: sodium/potassium-transporting ATPase subunit beta [K01540]
  ATP1B3 (107534704): sodium/potassium-transporting ATPase subunit beta-3 [K01540]
  CACNA1D (107534931): voltage-dependent L-type calcium channel subunit alpha-1D isoform X1 [K04851]
  PIK3R2 (107535325): phosphatidylinositol 3-kinase regulatory subunit beta [K02649]
  PLCB4 (107536366): 1-phosphatidylinositol 4,5-bisphosphate phosphodiesterase beta-4 isoform X1 [K05858; EC 3.1.4.11]
  PLCB1 (107536369): 1-phosphatidylinositol 4,5-bisphosphate phosphodiesterase beta-1 [K05858; EC 3.1.4.11]
  AMY2B (107537180): alpha-amylase 2B [K01176; EC 3.2.1.1]
  ATP1B4 (107537932): protein ATP1B4 isoform X1 [K01540]
  SLC2A5 (107538366): solute carrier family 2, facilitated glucose transporter member 5 [K08143]
  TAS1R2 (107538370): taste receptor type 1 member 2 [K04625]
  ATP1A4 (107538456): sodium/potassium-transporting ATPase subunit alpha-4 [K01539; EC 7.2.2.13]
  PIK3CD (107538463): phosphatidylinositol 4,5-bisphosphate 3-kinase catalytic subunit delta isoform [K00922; EC 2.7.1.153]
  SI (107539283): sucrase-isomaltase, intestinal [K01203; EC 3.2.1.48, 3.2.1.10]
  PLCB3 (107539797): 1-phosphatidylinositol 4,5-bisphosphate phosphodiesterase beta-3 [K05858; EC 3.1.4.11]
  GNAT3 (107540748): guanine nucleotide-binding protein G(t) subunit alpha-3 [K19729]
  PIK3CA (107541106): phosphatidylinositol 4,5-bisphosphate 3-kinase catalytic subunit alpha isoform [K00922; EC 2.7.1.153]
  AKT1 (107542383): RAC-alpha serine/threonine-protein kinase [K04456; EC 2.7.11.1]
  PLCB2 (107542967): 1-phosphatidylinositol 4,5-bisphosphate phosphodiesterase beta-2 [K05858; EC 3.1.4.11]
  TAS1R3 (107543704): taste receptor type 1 member 3 [K04626]
  ATP1B2 (107544529): sodium/potassium-transporting ATPase subunit beta-2 [K01540]
  PRKCB (107544745): protein kinase C beta type [K19662; EC 2.7.11.13]
  ATP1A1 (107545330): sodium/potassium-transporting ATPase subunit alpha-1 [K01539; EC 7.2.2.13]

Compounds on the reference map, across all species:
CO2; D-Glucose; Acetate; Calcium cation; Sucrose; D-Glucose 6-phosphate; D-Fructose; D-Galactose; Propanoate; Diacylglycerol; Maltose; Potassium cation; Lactose; Butanoic acid; Hydrogen; Starch; Xylan; Pectin; Cellulose; Sodium cation; Fructan; Maltotriose; Limit dextrin; Phosphatidylinositol-3,4,5-trisphosphate; Gum arabic; Saccharin sodium anhydrous; Sucralose

Related pathways:
  Tight junction; Taste transduction; Salivary secretion; Pancreatic secretion
